Gut microbiome atlas model msp_0636: Nicotinate and nicotinamide metabolism
Organism: Alistipes [Bacteroidales] bacterium 55 9 (metagenomic species pangenome msp_0636)
14 reactions.
The model file names no subsystems; reactions are grouped by the subsystem or pathway that their identifiers have in BiGG, VMH, KEGG or MetaCyc, so a group may be only a fragment of its pathway.

- H2O + NAD → AMP + Nicotinamide ribonucleotide in the cytosol. NAD+ phosphohydrolase (EC 3.6.1.22, 3.6.1.9), no gene assigned.
- ATP + Nicotinamide ribonucleotide ⇌ NAD + PPi in the cytosol. ATP:nicotinamide-nucleotide adenylyltransferase (EC 2.7.7.1, 2.7.7.18), no gene assigned.
- H2O + Nicotinamide ribonucleotide → NH3 + Nicotinate ribonucleotide in the cytosol. Nicotinamide-D-ribonucleotide amidohydrolase (EC 3.5.1.42), no gene assigned.
- PPi + Nicotinate ribonucleotide ⇌ H+ + PRPP + Niacin in the cytosol. Nicotinate D-ribonucleotide:pyrophosphate phosphoribosyltransferase (EC 2.4.2.11), no gene assigned.
- Phosphate + Nicotinate D-ribonucleoside ⇌ Niacin + Ribose 1-phosphate in the cytosol. Nicotinate D-ribonucleoside:orthophosphate ribosyltransferase (EC 2.4.2.1), no gene assigned.
- Phosphate + N-Ribosylnicotinamide ⇌ Nicotinamide + Ribose 1-phosphate in the cytosol. N-Ribosylnicotinamide:orthophosphate ribosyltransferase (EC 2.4.2.1), no gene assigned.
- H2O + Nicotinamide → NH3 + Niacin in the cytosol. Nicotinamide amidohydrolase (EC 3.5.1.19), no gene assigned.
- ATP + Nicotinate ribonucleotide ⇌ PPi + Deamido-NAD in the cytosol. ATP:nicotinamide-nucleotide adenylyltransferase (EC 2.7.7.1, 2.7.7.18), no gene assigned.
- H2O + ATP + L-Glutamine + Deamido-NAD → NAD + PPi + AMP + L-Glutamate in the cytosol. Deamido-NAD+:L-glutamine amido-ligase (AMP-forming) (EC 6.3.5.1), no gene assigned.
- H2O + Deamido-NAD → AMP + Nicotinate ribonucleotide in the cytosol. Deamino-NAD+ nucleotidohydrolase (EC 3.6.1.9, 3.6.1.22), no gene assigned.
- H2O + Nicotinate ribonucleotide → Phosphate + H+ + Nicotinate D-ribonucleoside in the cytosol. Nicotinate D-ribonucleotide phosphohydrolase (EC 3.1.3.5), no gene assigned.
- H2O + Nicotinamide ribonucleotide → Phosphate + H+ + N-Ribosylnicotinamide in the cytosol. Nicotinamide ribonucleotide phosphohydrolase (EC 3.1.3.5), no gene assigned.
- H2O + N-Ribosylnicotinamide → H+ + D-Ribose + Nicotinamide in the cytosol. N-Ribosylnicotinamide ribohydrolase (EC 3.2.2.1), no gene assigned.
- ATP + NAD → NADP + ADP in the cytosol. ATP:NAD+ 2'-phosphotransferase (EC 2.7.1.23), no gene assigned.